Enzyme classification > EC_1 oxidoreductases > EC_1.8 oxidoreductase acting on sulfur group of donor
Carica papaya, MapMan bin assignment (PLAZA 5.0)

Identifier: 50.1.8
Parent bin: Enzyme classification > EC_1 oxidoreductases

Genes assigned to this bin (2):
- Cpa.g.sc170.43
- Cpa.g.sc37.6
